One subsystem of AGORA2 Microbacterium paraoxydans 77MFTsu3 2, a genome-scale metabolic model of Microbacterium paraoxydans 77MFTsu3 2, version 2.01: 12 reactions and 19 genes.
Reactions are grouped by the subsystem they have in other AGORA2 strains.

- 2-Hydroxybutyrate + Nicotinamide adenine dinucleotide <-> 2-Oxobutanoate + proton + Nicotinamide adenine dinucleotide - reduced in the cytoplasm. 2-Hydroxybutyrate:NAD+ Oxidoreductase (EC 1.1.1.27), encoded by g.29982.CDS.753 or g.29982.CDS.266. Rhea 36374; KEGG R01000; MetaNetX MNXR94796.
- Acetoacetate + ATP + Coenzyme A -> Acetoacetyl-CoA + AMP + Diphosphate in the cytoplasm. Acetoacetyl Coenzyme A:Acetate Coa-Transferase (EC 6.2.1.16), encoded by (g.29982.CDS.2510 or g.29982.CDS.532 or g.29982.CDS.1174 or g.29982.CDS.2618 or g.29982.CDS.235 or g.29982.CDS.739) and unknown gene. Rhea 16120; KEGG R01357; MetaNetX MNXR95136.
- Coenzyme A + 3-oxopropanoate + Nicotinamide adenine dinucleotide phosphate <-> proton + Malonyl-CoA + Nicotinamide adenine dinucleotide phosphate - reduced in the cytoplasm. 3-Oxopropanoate:NADP+ oxidoreductase (decarboxylating, CoA-acetylating), encoded by g.29982.CDS.1956. MetaNetX MNXR8994.
- Malonyl-CoA + Pyruvate <-> Acetyl-CoA + Oxaloacetate in the cytoplasm. Malonyl CoA pyruvate carboxytransferase, encoded by g.29982.CDS.1787. MetaNetX MNXR14578.
- Water + Oxaloacetate + Propanoyl-CoA -> 2-methylcitrate(3-) + Coenzyme A + proton in the cytoplasm. 2-Methylcitrate Synthase (EC 2.3.3.5), encoded by g.29982.CDS.1341 or g.29982.CDS.1200. Rhea 23783; KEGG R00931; MetaNetX MNXR101417.
- 2-methylcitrate(3-) -> (Z)-but-2-ene-1,2,3-tricarboxylate + Water in the cytoplasm. 2-methylcitrate dehydratase (EC 4.2.1.79), encoded by g.29982.CDS.1162. MetaNetX MNXR33677.
- (Z)-but-2-ene-1,2,3-tricarboxylate + Water <-> (2S,3R)-3-hydroxybutane-1,2,3-tricarboxylate in the cytoplasm. 2-Methylisocitrate Dehydratase (EC 4.2.1.99), encoded by g.29982.CDS.1735. MetaNetX MNXR3548.
- (2S,3R)-3-hydroxybutane-1,2,3-tricarboxylate <-> Pyruvate + Succinate in the cytoplasm. methylisocitrate lyase (EC 4.1.3.30), encoded by g.29982.CDS.1297. MetaNetX MNXR3442.
- (S)-methylmalonyl-CoA(5-) + Pyruvate <-> Oxaloacetate + Propanoyl-CoA in the cytoplasm. S 2 Methyl 3 oxopropanoyl CoA pyruvate carboxyltransferase, encoded by g.29982.CDS.1787. MetaNetX MNXR84576.
- hydrogenphosphate + Propanoyl-CoA -> Coenzyme A + Propanoyl phosphate in the cytoplasm. Phosphate acetyltransferase (EC 2.3.1.8), encoded by g.29982.CDS.1865. MetaNetX MNXR4501.
- ADP + Propanoyl phosphate <-> ATP + Propionate in the cytoplasm. Propionate kinase (EC 2.7.2.1), encoded by g.29982.CDS.1900. MetaNetX MNXR4375.
- ATP + Coenzyme A + Propionate -> ADP + hydrogenphosphate + Propanoyl-CoA in the cytoplasm. Acetate Coenzyme A Ligase (ADP-Forming) (EC 6.2.1.13), encoded by (g.29982.CDS.1263 or g.29982.CDS.1689) and unknown gene. MetaNetX MNXR95221.

Subsystem: Propanoate metabolism